# Porphyrin metabolism - Candidatus Nitrospira kreftii
KEGG pathway nkf00860
Organism: Candidatus Nitrospira kreftii (Prokaryotes > Bacteria > Nitrospirota > Nitrospira)
Genes are placed on KEGG's reference pathway by orthology. The organism may not use every step.
Class: Metabolism > Metabolism of cofactors and vitamins

Siroheme biosynthesis, glutamyl-tRNA => siroheme (module M00846, complete in this genome)
(1) L-Glutamyl-tRNA(Glu) => (S)-4-Amino-5-oxopentanoate. L-Glutamyl-tRNA(Glu) + NADPH + H+ <=> (S)-4-Amino-5-oxopentanoate + tRNA(Glu) + NADP+ (R04109, EC 1.2.1.70). Catalysed by glutamyl-tRNA reductase: Nkreftii_001855.
(2) (S)-4-Amino-5-oxopentanoate => 5-Aminolevulinate. 5-Aminolevulinate <=> (S)-4-Amino-5-oxopentanoate (R02272, EC 5.4.3.8). Catalysed by glutamate-1-semialdehyde 2,1-aminomutase: Nkreftii_000628, Nkreftii_003825.
(3) 5-Aminolevulinate => Porphobilinogen. 2 5-Aminolevulinate <=> Porphobilinogen + 2 H2O (R00036, EC 4.2.1.24). Catalysed by porphobilinogen synthase: Nkreftii_001859.
(4) Porphobilinogen => Hydroxymethylbilane. 4 Porphobilinogen + H2O <=> Hydroxymethylbilane + 4 Ammonia (R00084, EC 2.5.1.61). Catalysed by hydroxymethylbilane synthase: Nkreftii_001856.
(5) Hydroxymethylbilane => Uroporphyrinogen III. Hydroxymethylbilane <=> Uroporphyrinogen III + H2O (R03165, EC 4.2.1.75). Catalysed by uroporphyrinogen-III synthase: Nkreftii_000817; uroporphyrinogen III methyltransferase / synthase: Nkreftii_001857.
(6) Uroporphyrinogen III => Precorrin 2. 2 S-Adenosyl-L-methionine + Uroporphyrinogen III <=> 2 S-Adenosyl-L-homocysteine + Precorrin 2 (R03194, EC 2.1.1.107). Catalysed by uroporphyrinogen III methyltransferase / synthase: Nkreftii_001857.
(7) Precorrin 2 => Sirohydrochlorin. Precorrin 2 + NAD+ <=> Sirohydrochlorin + NADH + H+ (R03947, EC 1.3.1.76). Catalysed by precorrin-2 dehydrogenase: Nkreftii_001834.
(8) Sirohydrochlorin => Siroheme. Siroheme + 2 H+ <=> Fe2+ + Sirohydrochlorin (R02864, EC 4.99.1.4). Catalysed by sirohydrochlorin ferrochelatase: Nkreftii_004083.

Heme biosynthesis, plants and bacteria, glutamate => heme (module M00121, partly present)
(1) L-Glutamate => L-Glutamyl-tRNA(Glu). tRNA(Glu) + L-Glutamate + ATP <=> L-Glutamyl-tRNA(Glu) + Diphosphate + AMP (R05578, EC 6.1.1.17). Catalysed by glutamyl-tRNA synthetase: Nkreftii_000372.
(2) L-Glutamyl-tRNA(Glu) => (S)-4-Amino-5-oxopentanoate. Reaction R04109 (Nkreftii_001855), as in step 1 of module M00846.
(3) (S)-4-Amino-5-oxopentanoate => 5-Aminolevulinate. Reaction R02272 (Nkreftii_000628, Nkreftii_003825), as in step 2 of module M00846.
(4) 5-Aminolevulinate => Porphobilinogen. Reaction R00036 (Nkreftii_001859), as in step 3 of module M00846.
(5) Porphobilinogen => Hydroxymethylbilane. Reaction R00084 (Nkreftii_001856), as in step 4 of module M00846.
(6) Hydroxymethylbilane => Uroporphyrinogen III. Reaction R03165 (Nkreftii_000817, Nkreftii_001857), as in step 5 of module M00846.
(7) Uroporphyrinogen III => Coproporphyrinogen III. Uroporphyrinogen III <=> Coproporphyrinogen III + 4 CO2 (R03197, EC 4.1.1.37). Catalysed by uroporphyrinogen decarboxylase: Nkreftii_002505.
(8) Coproporphyrinogen III => Protoporphyrinogen IX. Reaction R03220 or R06895. No gene is listed for this step.
(9) Protoporphyrinogen IX => Protoporphyrin. Protoporphyrinogen IX + 3 Oxygen <=> Protoporphyrin + 3 Hydrogen peroxide (R03222, EC 1.3.3.4). Catalysed by protoporphyrinogen/coproporphyrinogen III oxidase: Nkreftii_002503.
(10) Protoporphyrin => Heme. Protoporphyrin + Fe2+ <=> Heme + 2 H+ (R00310, EC 4.98.1.1). Catalysed by protoporphyrin/coproporphyrin ferrochelatase: Nkreftii_002504.

Cobalamin biosynthesis, cobyrinate a,c-diamide => cobalamin (module M00122, partly present)
(1) Cob(II)yrinate a,c diamide => Adenosyl cobyrinate a,c diamide. 2 ATP + 2 Cob(II)yrinate a,c diamide + [Reduced NADPH---hemoprotein reductase] <=> 2 Triphosphate + 2 Adenosyl cobyrinate a,c diamide + [Oxidized NADPH---hemoprotein reductase] (R12184, EC 2.5.1.17). Catalysed by cob(I)alamin adenosyltransferase: Nkreftii_001752.
(2) Adenosyl cobyrinate a,c diamide => Adenosyl cobyrinate hexaamide. Adenosyl cobyrinate a,c diamide + 4 L-Glutamine + 4 ATP + 4 H2O <=> Adenosyl cobyrinate hexaamide + 4 L-Glutamate + 4 Orthophosphate + 4 ADP (R05225, EC 6.3.5.10). Catalysed by adenosylcobyric acid synthase: Nkreftii_001759.
(3) Adenosyl cobyrinate hexaamide => Adenosyl cobinamide. ATP + Adenosyl cobyrinate hexaamide + (R)-1-Aminopropan-2-ol <=> ADP + Orthophosphate + Adenosyl cobinamide (R07302, EC 6.3.1.10). Catalysed by adenosylcobinamide-phosphate synthase: Nkreftii_001756.
(4) Adenosyl cobinamide => Adenosyl cobinamide phosphate. Adenosyl cobinamide + ATP <=> Adenosyl cobinamide phosphate + ADP (R05221, EC 2.7.1.156). Catalysed by adenosylcobinamide kinase / adenosylcobinamide-phosphate guanylyltransferase: Nkreftii_001753. Alternatively: Adenosyl cobinamide + GTP <=> Adenosyl cobinamide phosphate + GDP (R06558, EC 2.7.1.156). Catalysed by adenosylcobinamide kinase / adenosylcobinamide-phosphate guanylyltransferase: Nkreftii_001753.
Alternative to steps 3-4: Adenosyl cobyrinate hexaamide => Adenosyl cobinamide phosphate. Adenosyl cobyrinate hexaamide + D-1-Aminopropan-2-ol O-phosphate + ATP <=> Adenosyl cobinamide phosphate + ADP + Orthophosphate (R06529, EC 6.3.1.10). Catalysed by adenosylcobinamide-phosphate synthase: Nkreftii_001756.
(5) Adenosyl cobinamide phosphate => Adenosine-GDP-cobinamide. Adenosyl cobinamide phosphate + GTP <=> Adenosine-GDP-cobinamide + Diphosphate (R05222, EC 2.7.7.62). Catalysed by adenosylcobinamide kinase / adenosylcobinamide-phosphate guanylyltransferase: Nkreftii_001753.
(6) New starting compound: Dimethylbenzimidazole => N1-(5-Phospho-alpha-D-ribosyl)-5,6-dimethylbenzimidazole. Nicotinate D-ribonucleotide + Dimethylbenzimidazole <=> Nicotinate + N1-(5-Phospho-alpha-D-ribosyl)-5,6-dimethylbenzimidazole + H+ (R04148, EC 2.4.2.21). Catalysed by nicotinate-nucleotide--dimethylbenzimidazole phosphoribosyltransferase: Nkreftii_001754.
(7) N1-(5-Phospho-alpha-D-ribosyl)-5,6-dimethylbenzimidazole => alpha-Ribazole. Reaction R04594. No gene is listed for this step.
(8) Adenosine-GDP-cobinamide + alpha-Ribazole => Cobamide coenzyme. Cobamide coenzyme + GMP <=> Adenosine-GDP-cobinamide + alpha-Ribazole (R05223, EC 2.7.8.26). Catalysed by adenosylcobinamide-GDP ribazoletransferase: Nkreftii_001755.

Heme biosynthesis, bacteria, glutamyl-tRNA => coproporphyrin III => heme (module M00926, partly present)
(1) L-Glutamyl-tRNA(Glu) => (S)-4-Amino-5-oxopentanoate. Reaction R04109 (Nkreftii_001855), as in step 1 of module M00846.
(2) (S)-4-Amino-5-oxopentanoate => 5-Aminolevulinate. Reaction R02272 (Nkreftii_000628, Nkreftii_003825), as in step 2 of module M00846.
(3) 5-Aminolevulinate => Porphobilinogen. Reaction R00036 (Nkreftii_001859), as in step 3 of module M00846.
(4) Porphobilinogen => Hydroxymethylbilane. Reaction R00084 (Nkreftii_001856), as in step 4 of module M00846.
(5) Hydroxymethylbilane => Uroporphyrinogen III. Reaction R03165 (Nkreftii_000817, Nkreftii_001857), as in step 5 of module M00846.
(6) Uroporphyrinogen III => Coproporphyrinogen III. Reaction R03197 (Nkreftii_002505), as in step 7 of module M00121.
(7) Coproporphyrinogen III => Coproporphyrin III. Coproporphyrinogen III + 3 Oxygen <=> Coproporphyrin III + 3 Hydrogen peroxide (R04178, EC 1.3.3.15). Catalysed by protoporphyrinogen/coproporphyrinogen III oxidase: Nkreftii_002503.
(8) Coproporphyrin III => Fe-coproporphyrin III. Fe-coproporphyrin III + 2 H+ <=> Coproporphyrin III + Fe2+ (R11329, EC 4.99.1.9). Catalysed by protoporphyrin/coproporphyrin ferrochelatase: Nkreftii_002504.
(9) Fe-coproporphyrin III => Heme. Reaction R11522. No gene is listed for this step.

Further reactions
Fe-coproporphyrin III => Heme. Fe-coproporphyrin III + 2 S-Adenosyl-L-methionine <=> Heme + 2 CO2 + 2 5'-Deoxyadenosine + 2 L-Methionine (R12002, EC 1.3.98.6). Catalysed by AdoMet-dependent heme synthase: Nkreftii_003534.
Cob(I)yrinate a,c diamide => Adenosyl cobyrinate a,c diamide. Cob(I)yrinate a,c diamide + ATP <=> Adenosyl cobyrinate a,c diamide + Triphosphate (R05220, EC 2.5.1.17). Catalysed by cob(I)alamin adenosyltransferase: Nkreftii_001752.
Uroporphyrinogen I => Coproporphyrinogen I. Uroporphyrinogen I <=> Coproporphyrinogen I + 4 CO2 (R04972, EC 4.1.1.37). Catalysed by uroporphyrinogen decarboxylase: Nkreftii_002505.
Protochlorophyllide => Chlorophyllide. Chlorophyllide + Oxidized ferredoxin + 2 ADP + 2 Orthophosphate <=> Protochlorophyllide + Reduced ferredoxin + 2 ATP + 2 H2O (R06282, EC 1.3.7.7). Catalysed by light-independent protochlorophyllide reductase subunit B: Nkreftii_003569.
Fe2+ => Fe3+. Oxygen + 4 Fe2+ + 4 H+ <=> 4 Fe3+ + 2 H2O (R00078, EC 1.16.3.1). Catalysed by bacterioferritin: Nkreftii_000300, Nkreftii_002340, Nkreftii_002883, Nkreftii_003162, Nkreftii_003163.
Heme => Biliverdin-IX-delta + Fe2+. Heme + 3 Reduced acceptor + 3 Oxygen <=> Biliverdin-IX-delta + CO + Fe2+ + 3 Acceptor + 3 H2O (R11816, EC 1.14.99.58). Catalysed by heme oxygenase (biliverdin-IX-beta and delta-forming): Nkreftii_003937.
Heme => Biliverdin-IX-beta + Fe2+. Heme + 3 Reduced acceptor + 3 Oxygen <=> Biliverdin-IX-beta + CO + Fe2+ + 3 Acceptor + 3 H2O (R11817, EC 1.14.99.58). Catalysed by heme oxygenase (biliverdin-IX-beta and delta-forming): Nkreftii_003937.
Cob(I)alamin => Cobamide coenzyme. ATP + Cob(I)alamin <=> Triphosphate + Cobamide coenzyme (R01492, EC 2.5.1.17). Catalysed by cob(I)alamin adenosyltransferase: Nkreftii_001752.
Cobinamide => Adenosyl cobinamide. ATP + Cobinamide <=> Triphosphate + Adenosyl cobinamide (R07268, EC 2.5.1.17). Catalysed by cob(I)alamin adenosyltransferase: Nkreftii_001752.

Modules complete in this genome
Siroheme biosynthesis, glutamyl-tRNA => siroheme (M00846)
